Chorismate biosynthesis in Bacillus taeanensis

Class: Metabolic intermediate biosynthesis. Proteins placed by automatic annotation (unreviewed entries).

Sub-pathway: chorismate from D-erythrose 4-phosphate and phosphoenolpyruvate
Step 2 of 7: 3-dehydroquinate synthase (EC 4.2.3.4). Genes: aroB (DS031_06830, A0A366Y249)
  7-phospho-2-dehydro-3-deoxy-D-arabino-heptonate = 3-dehydroquinate + phosphate [RHEA:21968]
Step 3 of 7: 3-dehydroquinate dehydratase (EC 4.2.1.10). Genes: aroD (DS031_04175, A0A366XYP2)
  3-dehydroquinate = 3-dehydroshikimate + H2O [RHEA:21096]
Step 4 of 7: shikimate dehydrogenase (NADP(+)) (EC 1.1.1.25). Genes: aroE (DS031_05475, A0A366XXV3)
  shikimate + NADP(+) = 3-dehydroshikimate + NADPH + H(+) [RHEA:17737]
Step 5 of 7: shikimate kinase (EC 2.7.1.71). Genes: aroK (DS031_06075, A0A366XWQ7), aroK (DS031_04140, A0A366Y3A9)
  shikimate + ATP = 3-phosphoshikimate + ADP + H(+) [RHEA:13121]
Step 6 of 7: 3-phosphoshikimate 1-carboxyvinyltransferase (EC 2.5.1.19). Genes: aroA (DS031_06780, A0A366XVU0)
  3-phosphoshikimate + phosphoenolpyruvate = 5-O-(1-carboxyvinyl)-3-phosphoshikimate + phosphate [RHEA:21256]
Step 7 of 7: chorismate synthase (EC 4.2.3.5). Genes: aroC (DS031_06835, A0A366XVU9)
  5-O-(1-carboxyvinyl)-3-phosphoshikimate = chorismate + phosphate [RHEA:21020]
